Ribosome biogenesis in eukaryotes - Xanthomonas fragariae
KEGG pathway xfr03008
Organism: Xanthomonas fragariae (Prokaryotes > Bacteria > other Gammaproteobacteria > Xanthomonas)
Derived from the reference map by orthology, which does not show that the pathway is active here.
Class: Genetic Information Processing > Translation

Genes
  BER92_06975: ribonuclease III [K03685; EC 3.1.26.3]
  BER92_11730: oligoribonuclease [K13288; EC 3.1.-.-]
  BER92_17730: kinase [K07178; EC 2.7.11.1]
